Lipid IV(A) biosynthesis in Moorena bouillonii PNG

Class: Glycolipid biosynthesis. Proteins placed by automatic annotation (unreviewed entries).

Sub-pathway: lipid IV(A) from (3R)-3-hydroxytetradecanoyl-[acyl-carrier-protein] and UDP-N-acetyl-alpha-D-glucosamine
Step 1 of 6: acyl-[acyl-carrier-protein]--UDP-N-acetylglucosamine O-acyltransferase (EC 2.3.1.129). Genes: lpxA (BJP37_24865, A0A1U7NC01)
  a (3R)-hydroxyacyl-[ACP] + UDP-N-acetyl-alpha-D-glucosamine = a UDP-3-O-[(3R)-3-hydroxyacyl]-N-acetyl-alpha-D-glucosamine + holo-[ACP] [RHEA:67812]
Step 2 of 6: UDP-3-O-acyl-N-acetylglucosamine deacetylase (EC 3.5.1.108). Genes: lpxC (BJP37_24875, A0A1U7N749)
  a UDP-3-O-[(3R)-3-hydroxyacyl]-N-acetyl-alpha-D-glucosamine + H2O = a UDP-3-O-[(3R)-3-hydroxyacyl]-alpha-D-glucosamine + acetate [RHEA:67816]
